Organism: Pseudodesulfovibrio cashew. Proteins placed by automatic annotation (unreviewed entries).

Sub-pathway: GMP from XMP (L-Gln route)
Step 1 of 1: GMP synthase (glutamine-hydrolyzing) (EC 6.3.5.2). Genes: guaA (GM415_16795, A0A6I6JHP8)
  XMP + L-glutamine + ATP + H2O = GMP + L-glutamate + AMP + diphosphate + 2 H(+) [RHEA:11680]

Pathway: GMP biosynthesis (purine metabolism) in Pseudodesulfovibrio cashew.
